Organism: Panicum hallii
Source: MapMan bin assignment (PLAZA 5.0)

Genes assigned to this bin (1):
- Pahal.2G254900

MapMan bin: Lipid metabolism > fatty acid biosynthesis > acetyl-CoA generation > malonyl-CoA decarboxylase
Identifier: 5.1.2.4
Parent bin: Lipid metabolism > fatty acid biosynthesis > acetyl-CoA generation
